# Sulfur metabolism - Acidithiobacillus ferruginosus
KEGG pathway afer00920
Organism: Acidithiobacillus ferruginosus (Prokaryotes > Bacteria > other Pseudomonadota > Acidithiobacillus)
Projected from a reference pathway through KEGG orthologs, so not all of it need apply to this organism.
Only part of this genome's gene assignments is listed here.
Class: Metabolism > Energy metabolism

Reactions
  Sulfate <=> Adenylyl sulfate. ATP + Sulfate <=> Diphosphate + Adenylyl sulfate (R00529, EC 2.7.7.4). Catalysed by sulfate adenylyltransferase subunit 2: cysD (HF292_015440); sulfate adenylyltransferase: sat (HF292_003335).
  Sulfite <=> Hydrogen sulfide. Hydrogen sulfide + 3 NADP+ + 3 H2O <=> Sulfite + 3 NADPH + 3 H+ (R00858, EC 1.8.1.2). Catalysed by sulfite reductase (NADPH) hemoprotein beta-component: cysI (HF292_015430).
  L-Serine => O-Acetyl-L-serine. L-Serine + Acetyl-CoA <=> O-Acetyl-L-serine + CoA (R00586, EC 2.3.1.30). Catalysed by serine O-acetyltransferase: cysE (HF292_004330), cysE (HF292_006790).
